Fatty acid biosynthesis in Tepidimonas taiwanensis

Class: Lipid metabolism. Proteins placed by automatic annotation (unreviewed entries).

Member: enoyl-[acyl-carrier-protein] reductase (NADH) (EC 1.3.1.9). Genes: fabI (Ttaiw_01173, A0A554X9D2)
  a 2,3-saturated acyl-[ACP] + NAD(+) = a (2E)-enoyl-[ACP] + NADH + H(+) [RHEA:10240]
Member: beta-ketoacyl-[acyl-carrier-protein] synthase III (EC 2.3.1.180). Genes: fabH (Ttaiw_00232, A0A554XEA5)
  malonyl-[ACP] + acetyl-CoA + H(+) = 3-oxobutanoyl-[ACP] + CO2 + CoA [RHEA:12080]
Member: 3-oxoacyl-[acyl-carrier-protein] reductase (EC 1.1.1.100). Genes: fabG_2 (Ttaiw_00234, A0A554XEB2)
  a (3R)-hydroxyacyl-[ACP] + NADP(+) = a 3-oxoacyl-[ACP] + NADPH + H(+) [RHEA:17397]
Member: beta-ketoacyl-[acyl-carrier-protein] synthase I (EC 2.3.1.41); beta-ketoacyl-[acyl-carrier-protein] synthase II (EC 2.3.1.179). Genes: fabF (Ttaiw_00236, A0A554XEH8)
  a fatty acyl-[ACP] + malonyl-[ACP] + H(+) = a 3-oxoacyl-[ACP] + holo-[ACP] + CO2 [RHEA:22836]
  (9Z)-hexadecenoyl-[ACP] + malonyl-[ACP] + H(+) = 3-oxo-(11Z)-octadecenoyl-[ACP] + holo-[ACP] + CO2 [RHEA:55040]
Other members. Genes: accB (Ttaiw_01962, A0A554X391), acpP (Ttaiw_00235, A0A554XEB5)
